A KEGG organism pathway
Organism: Neobacillus thermocopriae (Prokaryotes > Bacteria > Bacilli > Neobacillus)
The steps and any description are KEGG's general ones. This genome's genes are matched to them by orthology.

Reaction sequence 1 (genes listed for only part of it):
Step 1: CO2 + D-Ribulose 1,5-bisphosphate => 3-Phospho-D-glycerate. Reaction R00024. No gene is listed for this step.
Step 2: 3-Phospho-D-glycerate => 3-Phospho-D-glyceroyl phosphate. ATP + 3-Phospho-D-glycerate <=> ADP + 3-Phospho-D-glyceroyl phosphate (R01512, EC 2.7.2.3). Catalysed by phosphoglycerate kinase: pgk (BTDUT50_03575).
Step 3: 3-Phospho-D-glyceroyl phosphate => D-Glyceraldehyde 3-phosphate. D-Glyceraldehyde 3-phosphate + Orthophosphate + NAD+ <=> 3-Phospho-D-glyceroyl phosphate + NADH + H+ (R01061, EC 1.2.1.12, 1.2.1.59). Catalysed by glyceraldehyde 3-phosphate dehydrogenase (phosphorylating): gap (BTDUT50_03570); glyceraldehyde-3-phosphate dehydrogenase (NAD(P)+) (phosphorylating): BTDUT50_13085. Alternatively: D-Glyceraldehyde 3-phosphate + Orthophosphate + NADP+ <=> 3-Phospho-D-glyceroyl phosphate + NADPH + H+ (R01063, EC 1.2.1.59). Catalysed by glyceraldehyde-3-phosphate dehydrogenase (NAD(P)+) (phosphorylating): BTDUT50_13085.
Step 4: D-Glyceraldehyde 3-phosphate <=> Glycerone phosphate (R01015, EC 5.3.1.1). Catalysed by triosephosphate isomerase (TIM): BTDUT50_03580.
Step 5: D-Glyceraldehyde 3-phosphate + Glycerone phosphate => D-Fructose 1,6-bisphosphate. D-Fructose 1,6-bisphosphate <=> Glycerone phosphate + D-Glyceraldehyde 3-phosphate (R01068, EC 4.1.2.13). Catalysed by fructose-bisphosphate aldolase, class II: fba (BTDUT50_02340).
Step 6: D-Fructose 1,6-bisphosphate => D-Fructose 6-phosphate. D-Fructose 1,6-bisphosphate + H2O <=> D-Fructose 6-phosphate + Orthophosphate (R00762, EC 3.1.3.11). Catalysed by fructose-1,6-bisphosphatase II: glpX (BTDUT50_02355).
Step 7: D-Fructose 6-phosphate + D-Glyceraldehyde 3-phosphate <=> D-Erythrose 4-phosphate + D-Xylulose 5-phosphate (R01067, EC 2.2.1.1). Catalysed by transketolase: tkt (BTDUT50_08510).
Step 8: D-Erythrose 4-phosphate + Glycerone phosphate => Sedoheptulose 1,7-bisphosphate. Sedoheptulose 1,7-bisphosphate <=> Glycerone phosphate + D-Erythrose 4-phosphate (R01829, EC 4.1.2.13). Catalysed by fructose-bisphosphate aldolase, class II: fba.
Step 9: From the product of step 7: D-Erythrose 4-phosphate + D-Fructose 6-phosphate => Sedoheptulose 7-phosphate + D-Glyceraldehyde 3-phosphate. Sedoheptulose 7-phosphate + D-Glyceraldehyde 3-phosphate <=> D-Erythrose 4-phosphate + D-Fructose 6-phosphate (R08575, EC 2.2.1.2). Catalysed by transaldolase: fsa (BTDUT50_02345).
Step 10: From the product of step 8: Sedoheptulose 1,7-bisphosphate => Sedoheptulose 7-phosphate. Reaction R01845. No gene is listed for this step.
Step 11: Sedoheptulose 7-phosphate + D-Glyceraldehyde 3-phosphate <=> D-Ribose 5-phosphate + D-Xylulose 5-phosphate (R01641, EC 2.2.1.1). Catalysed by transketolase: tkt.
Step 12: D-Ribose 5-phosphate <=> D-Ribulose 5-phosphate (R01056, EC 5.3.1.6). Catalysed by ribose 5-phosphate isomerase B: rpiB (BTDUT50_02440).
Step 13: From the product of step 11: D-Xylulose 5-phosphate => D-Ribulose 5-phosphate. D-Ribulose 5-phosphate <=> D-Xylulose 5-phosphate (R01529, EC 5.1.3.1). Catalysed by ribulose-phosphate 3-epimerase: BTDUT50_07130.
Step 14: D-Ribulose 5-phosphate => D-Ribulose 1,5-bisphosphate. Reaction R01523. No gene is listed for this step.

Further reactions:
* Oxaloacetate => (S)-Malate. (S)-Malate + NAD+ <=> Oxaloacetate + NADH + H+ (R00342, EC 1.1.1.37). Catalysed by malate dehydrogenase: mdh (BTDUT50_13125).
* Oxaloacetate => Phosphoenolpyruvate. ATP + Oxaloacetate <=> ADP + Phosphoenolpyruvate + CO2 (R00341, EC 4.1.1.49). Catalysed by phosphoenolpyruvate carboxykinase (ATP): pckA (BTDUT50_13630).

Name of this pathway: Carbon fixation in photosynthetic organisms - Neobacillus thermocopriae
KEGG pathway ntm00710
Class: Metabolism > Energy metabolism
